Target: Ubr5
Organism: Rattus norvegicus (translated from human by orthology)
Identifier: A0A8I6ARZ1

Regulation collected from pathway and interaction resources:
- Ube2d2 (Ubiquitin-conjugating enzyme E2 D2) activates Ubr5 [BioGRID, HINT, SIGNOR; PMID 35980206, 37855385, 11714696, 19287380, 21127351, 23027739, 26949039, 29643511, 33208877]
- Rps6ka1 acts on Ubr5 [PhosphoSite; PMID 21924388, 28559278]
- Ube2d3 activates Ubr5 [HINT, SIGNOR; PMID 11714696, 32029551]
- A6J4J4 acts on Ubr5 [PhosphoSite, SPIKE, iPTMnet; PMID 17525332]
- Mapk1 activates Ubr5 [HPRD, PhosphoPoint, Wang; PMID 12594221]
- Tcea1 (Transcription elongation factor A protein 1) activates Ubr5 [SIGNOR; PMID 21127351]
- A0A0G2JSI8 regulates transcription of Ubr5 [HTRIdb; PMID 20610535]
- Foxp3 regulates transcription of Ubr5 [HTRIdb; PMID 20554955]
- Yy1 induces transcription of Ubr5 [ORegAnno, DoRothEA confidence D; PMID 22951020]
- Binding partners, no direction known: Cib1 [HPRD, Lit-BM-17; PMID 12011095]; Kpna1 [HPRD, Lit-BM-17; PMID 12011095]; Smad2 [HPRD, SPIKE; PMID 15231748]; Ubc [HINT, Lit-BM-17; PMID 12938929, 17897937, 28190767]